A KEGG organism pathway
Organism: Flexistipes sinusarabici (Prokaryotes > Bacteria > Deferribacterota > Flexistipes)
Genes are placed on KEGG's reference pathway by orthology. The organism may not use every step.

[Reaction sequence 1 (genes listed for only part of it)]
1. D-Glyceraldehyde 3-phosphate + Pyruvate <=> 1-Deoxy-D-xylulose 5-phosphate. Pyruvate + D-Glyceraldehyde 3-phosphate <=> 1-Deoxy-D-xylulose 5-phosphate + CO2 (R05636, EC 2.2.1.7). Catalysed by 1-deoxy-D-xylulose-5-phosphate synthase: Flexsi_1274.
2. 1-Deoxy-D-xylulose 5-phosphate => 2-C-Methyl-D-erythritol 4-phosphate. 2-C-Methyl-D-erythritol 4-phosphate + NADP+ <=> 1-Deoxy-D-xylulose 5-phosphate + NADPH + H+ (R05688, EC 1.1.1.267). Catalysed by 1-deoxy-D-xylulose-5-phosphate reductoisomerase: Flexsi_0016.
3. 2-C-Methyl-D-erythritol 4-phosphate => 4-(Cytidine 5'-diphospho)-2-C-methyl-D-erythritol. 2-C-Methyl-D-erythritol 4-phosphate + CTP <=> 4-(Cytidine 5'-diphospho)-2-C-methyl-D-erythritol + Diphosphate (R05633, EC 2.7.7.60). Catalysed by 2-C-methyl-D-erythritol 4-phosphate cytidylyltransferase: Flexsi_0914.
4. 4-(Cytidine 5'-diphospho)-2-C-methyl-D-erythritol => 2-Phospho-4-(cytidine 5'-diphospho)-2-C-methyl-D-erythritol. 4-(Cytidine 5'-diphospho)-2-C-methyl-D-erythritol + ATP <=> 2-Phospho-4-(cytidine 5'-diphospho)-2-C-methyl-D-erythritol + ADP (R05634, EC 2.7.1.148). Catalysed by 4-diphosphocytidyl-2-C-methyl-D-erythritol kinase: Flexsi_1817.
5. 2-Phospho-4-(cytidine 5'-diphospho)-2-C-methyl-D-erythritol => 2-C-Methyl-D-erythritol 2,4-cyclodiphosphate. 2-Phospho-4-(cytidine 5'-diphospho)-2-C-methyl-D-erythritol <=> 2-C-Methyl-D-erythritol 2,4-cyclodiphosphate + CMP (R05637, EC 4.6.1.12). Catalysed by 2-C-methyl-D-erythritol 2,4-cyclodiphosphate synthase: Flexsi_0085.
6. 2-C-Methyl-D-erythritol 2,4-cyclodiphosphate => 1-Hydroxy-2-methyl-2-butenyl 4-diphosphate. 2-C-Methyl-D-erythritol 2,4-cyclodiphosphate + 2 Reduced ferredoxin <=> 1-Hydroxy-2-methyl-2-butenyl 4-diphosphate + H2O + 2 Oxidized ferredoxin (R08689, EC 1.17.7.1). Catalysed by (E)-4-hydroxy-3-methylbut-2-enyl-diphosphate synthase: Flexsi_1640. Alternatively: 1-Hydroxy-2-methyl-2-butenyl 4-diphosphate + H2O + Oxidized flavodoxin <=> 2-C-Methyl-D-erythritol 2,4-cyclodiphosphate + Reduced flavodoxin (R10859, EC 1.17.7.3). Catalysed by (E)-4-hydroxy-3-methylbut-2-enyl-diphosphate synthase: Flexsi_1640.
7. 1-Hydroxy-2-methyl-2-butenyl 4-diphosphate => Isopentenyl diphosphate. 1-Hydroxy-2-methyl-2-butenyl 4-diphosphate + 2 Reduced ferredoxin + 2 H+ <=> Isopentenyl diphosphate + 2 Oxidized ferredoxin + H2O (R05884, EC 1.17.7.4). Catalysed by 4-hydroxy-3-methylbut-2-en-1-yl diphosphate reductase: Flexsi_1838.
8. Isopentenyl diphosphate <=> Dimethylallyl diphosphate. Reaction R01123. No gene is listed for this step.

[Reaction sequence 2]
1. Dimethylallyl diphosphate + Isopentenyl diphosphate => Geranyl diphosphate. Dimethylallyl diphosphate + Isopentenyl diphosphate <=> Diphosphate + Geranyl diphosphate (R01658, EC 2.5.1.1). Catalysed by geranylgeranyl diphosphate synthase, type II: Flexsi_1275.
2. Geranyl diphosphate + Isopentenyl diphosphate => trans,trans-Farnesyl diphosphate. Geranyl diphosphate + Isopentenyl diphosphate <=> Diphosphate + trans,trans-Farnesyl diphosphate (R02003, EC 2.5.1.10). Catalysed by geranylgeranyl diphosphate synthase, type II: Flexsi_1275.
3. trans,trans-Farnesyl diphosphate + Isopentenyl diphosphate => Geranylgeranyl diphosphate. trans,trans-Farnesyl diphosphate + Isopentenyl diphosphate <=> Diphosphate + Geranylgeranyl diphosphate (R02061, EC 2.5.1.29). Catalysed by geranylgeranyl diphosphate synthase, type II: Flexsi_1275.

[Further reactions]
  Acetyl-CoA <=> Acetoacetyl-CoA. 2 Acetyl-CoA <=> CoA + Acetoacetyl-CoA (R00238, EC 2.3.1.9). Catalysed by acetyl-CoA C-acetyltransferase: Flexsi_0169, Flexsi_2058.
  trans-Anhydromevalonate 5-phosphate => Isopentenyl phosphate. trans-Anhydromevalonate 5-phosphate <=> Isopentenyl phosphate + CO2 (R12895, EC 4.1.1.126). Catalysed by flavin prenyltransferase: Flexsi_1163.
  1-Hydroxy-2-methyl-2-butenyl 4-diphosphate => Dimethylallyl diphosphate. Dimethylallyl diphosphate + 2 Oxidized ferredoxin + H2O <=> 1-Hydroxy-2-methyl-2-butenyl 4-diphosphate + 2 Reduced ferredoxin + 2 H+ (R08210, EC 1.17.7.4). Catalysed by 4-hydroxy-3-methylbut-2-en-1-yl diphosphate reductase: Flexsi_1838.
  trans,trans-Farnesyl diphosphate => di-trans,poly-cis-Undecaprenyl diphosphate. trans,trans-Farnesyl diphosphate + 8 Isopentenyl diphosphate <=> di-trans,poly-cis-Undecaprenyl diphosphate + 8 Diphosphate (R06447, EC 2.5.1.31). Catalysed by undecaprenyl diphosphate synthase: Flexsi_0018.
  trans,trans-Farnesyl diphosphate => all-trans-Octaprenyl diphosphate. trans,trans-Farnesyl diphosphate + 5 Isopentenyl diphosphate <=> all-trans-Octaprenyl diphosphate + 5 Diphosphate (R09248, EC 2.5.1.90). Catalysed by octaprenyl-diphosphate synthase: Flexsi_1417.
  S-Farnesyl protein => Protein C-terminal S-farnesyl-L-cysteine. S-Farnesyl protein + H2O <=> Protein C-terminal S-farnesyl-L-cysteine + Peptide (R09845, EC 3.4.24.84). Catalysed by STE24 endopeptidase: Flexsi_2148.

[Compounds on the reference map, across all species]
Pyruvate; Acetyl-CoA; D-Glyceraldehyde 3-phosphate; Isopentenyl diphosphate; Dimethylallyl diphosphate; Acetoacetyl-CoA; Geranyl diphosphate; Geranylgeranyl diphosphate; (S)-3-Hydroxy-3-methylglutaryl-CoA; (R)-Mevalonate; trans,trans-Farnesyl diphosphate; (R)-5-Phosphomevalonate; (2E,6E)-Farnesol; (R)-5-Diphosphomevalonate; all-trans-Hexaprenyl diphosphate; cis-1,4-Polyisoprene; 2-trans,6-trans-Farnesal; all-trans-Nonaprenyl diphosphate; all-trans-Octaprenyl diphosphate; all-trans-Heptaprenyl diphosphate; all-trans-Pentaprenyl diphosphate; Protein C-terminal S-farnesyl-L-cysteine; di-trans,poly-cis-Undecaprenyl diphosphate; Protein C-terminal S-farnesyl-L-cysteine methyl ester; Phytyl diphosphate; ditrans,polycis-Polyprenyl diphosphate; Polyprenol; 2-C-Methyl-D-erythritol 4-phosphate; 4-(Cytidine 5'-diphospho)-2-C-methyl-D-erythritol; 2-Phospho-4-(cytidine 5'-diphospho)-2-C-methyl-D-erythritol; 1-Deoxy-D-xylulose 5-phosphate; 2-C-Methyl-D-erythritol 2,4-cyclodiphosphate; 1-Hydroxy-2-methyl-2-butenyl 4-diphosphate; Isoprene; 2-cis,6-trans-Farnesyl diphosphate; all-trans-Decaprenyl diphosphate; trans,octacis-Decaprenyl diphosphate; Farnesylcysteine; 2-cis,6-cis-Farnesyl diphosphate; tritrans,heptacis-Undecaprenyl diphosphate; trans,polycis-Polyprenyl diphosphate; S-Farnesyl protein; trans,trans-Farnesyl phosphate; Isopentenyl phosphate; (R)-Mevalonate 3-phosphate; (R)-Mevalonate 3,5-bisphosphate; trans-Anhydromevalonate 5-phosphate

Name of this pathway: Terpenoid backbone biosynthesis - Flexistipes sinusarabici
KEGG pathway fsi00900
Class: Metabolism > Metabolism of terpenoids and polyketides

Terpenoids, also known as isoprenoids, are a large class of natural products consisting of isoprene (C5) units. There are two biosynthetic pathways, the mevalonate pathway and the non-mevalonate pathway or the MEP/DOXP pathway, for the terpenoid building blocks: isopentenyl diphosphate (IPP) and dimethylallyl diphosphate (DMAPP). The action of prenyltransferases then generates higher-order building blocks: geranyl diphosphate (GPP), farsenyl diphosphate (FPP), and geranylgeranyl diphosphate (GGPP), which are the precursors of monoterpenoids (C10), sesquiterpenoids (C15), and diterpenoids (C20), respectively. Condensation of these building blocks gives rise to the precursors of sterols (C30) and carotenoids (C40). The MEP/DOXP pathway is absent in higher animals and fungi, but in green plants the MEP/DOXP and mevalonate pathways co-exist in separate cellular compartments. The MEP/DOXP pathway, operating in the plastids, is responsible for the formation of essential oil monoterpenes and linalyl acetate, some sesquiterpenes, diterpenes, and carotenoids and phytol. The mevalonate pathway, operating in the cytosol, gives rise to triterpenes, sterols, and most sesquiterpenes.

[Related pathways]
  Glycolysis / Gluconeogenesis; Ubiquinone and other terpenoid-quinone biosynthesis; Cysteine and methionine metabolism
